A KEGG organism pathway
Organism: Niallia tiangongensis (Prokaryotes > Bacteria > Bacilli > Niallia)
Derived from the reference map by orthology, which does not show that the pathway is active here.

## Reaction sequence 1
1. Acetyl-CoA <=> Acetyl phosphate. Acetyl-CoA + Orthophosphate <=> CoA + Acetyl phosphate (R00230, EC 2.3.1.8). Catalysed by phosphate acetyltransferase: pta (AB3U99_22835); putative phosphotransacetylase: AB3U99_03065.
2. Acetyl phosphate <=> Acetate. ATP + Acetate <=> ADP + Acetyl phosphate (R00315, EC 2.7.2.1). Catalysed by acetate kinase: AB3U99_17330.

## Further reactions
  L-Glutamate => 2-Oxoglutarate. L-Glutamate + NAD+ + H2O <=> 2-Oxoglutarate + Ammonia + NADH + H+ (R00243, EC 1.4.1.2). Catalysed by glutamate dehydrogenase: AB3U99_14620.
  Taurine => 5-L-Glutamyl-taurine. (5-L-Glutamyl)-peptide + Taurine <=> Peptide + 5-L-Glutamyl-taurine (R01687, EC 2.3.2.2). Catalysed by gamma-glutamyltranspeptidase / glutathione hydrolase: AB3U99_19570, ggt (AB3U99_22430).
  Taurine + Pyruvate <=> Sulfoacetaldehyde + L-Alanine (R05652, EC 2.6.1.77). Catalysed by taurine-pyruvate aminotransferase: AB3U99_20155.
  L-Alanine <=> Pyruvate. L-Alanine + NAD+ + H2O <=> Pyruvate + Ammonia + NADH + H+ (R00396, EC 1.4.1.1). Catalysed by alanine dehydrogenase: ald (AB3U99_23035).

The pathway described above: Taurine and hypotaurine metabolism - Niallia tiangongensis
KEGG pathway ntgc00430
Class: Metabolism > Metabolism of other amino acids

## Modules complete in this genome
  Phosphate acetyltransferase-acetate kinase pathway, acetyl-CoA => acetate (M00579)
